Hormone signaling, transport, and metabolism

Organism: Arachis hypogaea
Source: Plant Reactome R-AHY-2744341

Inferred computationally, by protein orthology, from the curated rice pathway; names of forms and residue numbers follow that pathway's proteins.

Part of: Metabolism and regulation
Sub-pathways:
- Strigolactone biosynthesis (followed by: Strigolactone signaling)
- Strigolactone signaling
- IAA biosynthesis I
- IAA biosynthesis II
- IAA biosynthesis VI (via indole-3-acetamide)
- Brassinosteroid biosynthesis II
- Trans-zeatin biosynthesis
- Cytokinins 7-N-glucoside biosynthesis
- Cytokinins 9-N-glucoside biosynthesis
- Cytokinins-O-glucoside biosynthesis
- Jasmonic acid biosynthesis
- Jasmonic acid signaling
- GA12 biosynthesis
- Gibberellin biosynthesis I (non C-3, non C-13 hydroxylation)
- Gibberellin biosynthesis II (early C-3 hydroxylation)
- Gibberellin biosynthesis III (early C-13 hydroxylation)
- ABA biosynthesis and mediated signaling
- Abscisic acid homeostasis
- Ethylene biosynthesis and signaling
- Brassinosteroid signaling
- Gibberellin signaling
- Salicylic acid signaling
- Auxin signalling
- Auxin transport

Genes (sub-pathways included) (541): LOC112695153, LOC112695303, LOC112695332, LOC112695376, LOC112695382, LOC112695800, LOC112695933, LOC112695941, LOC112696153, LOC112696161, LOC112696163, LOC112696346, LOC112696854, LOC112697132, LOC112697364, LOC112697373, LOC112697452, LOC112697558, LOC112697653, LOC112697769, LOC112698385, LOC112702066, LOC112702185, LOC112702198, LOC112702258, LOC112702266, LOC112702457, LOC112702477, LOC112702617, LOC112702898, LOC112703025, LOC112703065, LOC112703088, LOC112703460, LOC112703660, LOC112705534, LOC112706045, LOC112706058, LOC112706217, LOC112706347, LOC112706361, LOC112706521, LOC112706800, LOC112706913, LOC112706960, LOC112707152, LOC112707218, LOC112707251, LOC112707626, LOC112707910, LOC112707957, LOC112708108, LOC112709207, LOC112709738, LOC112709967, LOC112710029, LOC112710034, LOC112710081, LOC112710143, LOC112710146, LOC112710496, LOC112710513, LOC112710862, LOC112710929, LOC112710967, LOC112711025, LOC112711045, LOC112711046, LOC112711184, LOC112711223, LOC112711308, LOC112711317, LOC112711428, LOC112711430, LOC112711799, LOC112711801, LOC112712165, LOC112712603, LOC112712685, LOC112713042, LOC112714313, LOC112714361, LOC112714531, LOC112714662, LOC112715376, LOC112715428, LOC112715433, LOC112715453, LOC112715457, LOC112715520, LOC112715614, LOC112715727, LOC112715984, LOC112716107, LOC112716177, LOC112716365, LOC112716691, LOC112716715, LOC112716962, LOC112717010, LOC112717102, LOC112717117, LOC112719711, LOC112719756, LOC112719881, LOC112720005, LOC112720308, LOC112720432, LOC112720599, LOC112720678, LOC112721988, LOC112722286, LOC112722318, LOC112722387, LOC112722628, LOC112722719, LOC112722852, LOC112723531, LOC112723614, LOC112723615, LOC112723663, LOC112723967, LOC112723973, LOC112726355, LOC112726459, LOC112726706, LOC112726961, LOC112726993, LOC112727036, LOC112727083, LOC112727085, LOC112727134, LOC112728476, LOC112728490, LOC112729168, LOC112730234, LOC112730398, LOC112730661, LOC112732346, LOC112732647, LOC112732856, LOC112732909, LOC112733052, LOC112733223, LOC112733548, LOC112733635, LOC112733726, LOC112733991, LOC112734534, LOC112734535, LOC112734696, LOC112734756, LOC112734791, LOC112734812, LOC112734814, LOC112734920, LOC112735373, LOC112735514, LOC112736221, LOC112736375, LOC112736499, LOC112737256, LOC112737455, LOC112737470, LOC112737584, LOC112737863, LOC112737887, LOC112737924, LOC112737957, LOC112738088, LOC112738192, LOC112738297, LOC112740492, LOC112740621, LOC112740667, LOC112740860, LOC112740997, LOC112741083, LOC112741262, LOC112741423, LOC112741508, LOC112741528, LOC112741705, LOC112742013, LOC112742213, LOC112743575, LOC112743897, LOC112744203, LOC112744233, LOC112744577, LOC112746944, LOC112748160, LOC112748163, LOC112748756, LOC112748974, LOC112749537, LOC112749683, LOC112749973, LOC112750355, LOC112750662, LOC112750666, LOC112750862, LOC112750988, LOC112751094, LOC112751197, LOC112751233, LOC112751263, LOC112751325, LOC112751350, LOC112752027, LOC112754316, LOC112754504, LOC112754770, LOC112754852, LOC112755031, LOC112755301, LOC112755436, LOC112755442, LOC112755590, LOC112755591, LOC112755784, LOC112755898, LOC112756323, LOC112758067, LOC112758323, LOC112758354, LOC112758416, LOC112758465, LOC112758622, LOC112758797, LOC112763925, LOC112763927, LOC112764004, LOC112764254, LOC112764645, LOC112764840, LOC112764869, LOC112765001, LOC112765130, LOC112765252, LOC112765278, LOC112765501, LOC112766026, LOC112766158, LOC112766403, LOC112766489, LOC112766525, LOC112766813, LOC112766935, LOC112767141, LOC112767205, LOC112767297, LOC112770115, LOC112770662, LOC112770756, LOC112770898, LOC112771031, LOC112771043, LOC112771106, LOC112771382, LOC112771455, LOC112771700, LOC112771763, LOC112772026, LOC112772109, LOC112772344, LOC112772646, LOC112772774, LOC112773157, LOC112773173, LOC112775191, LOC112775239, LOC112775377, LOC112775381, LOC112775406, LOC112775434, LOC112775437, LOC112775763, LOC112776018, LOC112776443, LOC112776500, LOC112776625, LOC112776756, LOC112776836, LOC112777485, LOC112777526, LOC112777604, LOC112777634, LOC112777645, LOC112777939, LOC112778214, LOC112778261, LOC112779146, LOC112779624, LOC112779690, LOC112779768, LOC112779881, LOC112779884, LOC112779886, LOC112782563, LOC112782585, LOC112782779, LOC112783102, LOC112783196, LOC112783280, LOC112783289, LOC112783300, LOC112783372, LOC112783558, LOC112783630, LOC112783946, LOC112784071, LOC112784770, LOC112785040, LOC112785065, LOC112785137, LOC112785140, LOC112785360, LOC112785790, LOC112786022, LOC112788714, LOC112789130, LOC112789328, LOC112789711, LOC112789992, LOC112789995, LOC112790066, LOC112790227, LOC112790250, LOC112790309, LOC112790328, LOC112790452, LOC112790455, LOC112790473, LOC112790692, LOC112790858, LOC112791518, LOC112791587, LOC112791756, LOC112791858, LOC112792330, LOC112792477, LOC112792521, LOC112792524, LOC112792550, LOC112792559, LOC112792560, LOC112792678, LOC112794111, LOC112795580, LOC112795694, LOC112795773, LOC112795960, LOC112796125, LOC112796167, LOC112796212, LOC112796751, LOC112796953, LOC112796966, LOC112797268, LOC112797527, LOC112797548, LOC112797590, LOC112797704, LOC112797736, LOC112797873, LOC112798127, LOC112800455, LOC112800664, LOC112800765, LOC112800820, LOC112801160, LOC112801162, LOC112801194, LOC112801238, LOC112801603, LOC112802015, LOC112802033, LOC112802085, LOC112802106, LOC112802116, LOC112802149, LOC112802242, LOC112802331, LOC112802405, LOC112802583, LOC112802585, LOC112802586, LOC112802637, LOC112803402, LOC112805375, LOC112805713, LOC112805866, LOC114927691, LOC140172822, arahy.Tifrunner.gnm2.ann2.Ah01g002300, arahy.Tifrunner.gnm2.ann2.Ah01g068600, arahy.Tifrunner.gnm2.ann2.Ah01g068800, arahy.Tifrunner.gnm2.ann2.Ah01g068900, arahy.Tifrunner.gnm2.ann2.Ah01g069300, arahy.Tifrunner.gnm2.ann2.Ah01g194100, arahy.Tifrunner.gnm2.ann2.Ah01g287900, arahy.Tifrunner.gnm2.ann2.Ah02g103100, arahy.Tifrunner.gnm2.ann2.Ah02g104000, arahy.Tifrunner.gnm2.ann2.Ah02g104100, arahy.Tifrunner.gnm2.ann2.Ah02g229500, arahy.Tifrunner.gnm2.ann2.Ah02g286500, arahy.Tifrunner.gnm2.ann2.Ah02g343800, arahy.Tifrunner.gnm2.ann2.Ah02g357000, arahy.Tifrunner.gnm2.ann2.Ah02g401900, arahy.Tifrunner.gnm2.ann2.Ah02g407900, arahy.Tifrunner.gnm2.ann2.Ah03g003200, arahy.Tifrunner.gnm2.ann2.Ah03g003700, arahy.Tifrunner.gnm2.ann2.Ah03g070100, arahy.Tifrunner.gnm2.ann2.Ah03g129900, arahy.Tifrunner.gnm2.ann2.Ah03g456100, arahy.Tifrunner.gnm2.ann2.Ah03g589800, arahy.Tifrunner.gnm2.ann2.Ah03g593200, arahy.Tifrunner.gnm2.ann2.Ah04g094500, arahy.Tifrunner.gnm2.ann2.Ah04g121000, arahy.Tifrunner.gnm2.ann2.Ah04g431700, arahy.Tifrunner.gnm2.ann2.Ah04g439400, arahy.Tifrunner.gnm2.ann2.Ah04g440300, arahy.Tifrunner.gnm2.ann2.Ah05g008800, arahy.Tifrunner.gnm2.ann2.Ah05g019200, arahy.Tifrunner.gnm2.ann2.Ah05g032500, arahy.Tifrunner.gnm2.ann2.Ah05g034300, arahy.Tifrunner.gnm2.ann2.Ah05g048400, arahy.Tifrunner.gnm2.ann2.Ah05g060000, arahy.Tifrunner.gnm2.ann2.Ah05g140100, arahy.Tifrunner.gnm2.ann2.Ah05g468900, arahy.Tifrunner.gnm2.ann2.Ah06g013500, arahy.Tifrunner.gnm2.ann2.Ah06g042200, arahy.Tifrunner.gnm2.ann2.Ah06g051900, arahy.Tifrunner.gnm2.ann2.Ah06g062400, arahy.Tifrunner.gnm2.ann2.Ah06g064700, arahy.Tifrunner.gnm2.ann2.Ah06g092300, arahy.Tifrunner.gnm2.ann2.Ah06g158300, arahy.Tifrunner.gnm2.ann2.Ah06g358800, arahy.Tifrunner.gnm2.ann2.Ah06g374000, arahy.Tifrunner.gnm2.ann2.Ah06g385000, arahy.Tifrunner.gnm2.ann2.Ah06g424500, arahy.Tifrunner.gnm2.ann2.Ah06g437700, arahy.Tifrunner.gnm2.ann2.Ah06g459900, arahy.Tifrunner.gnm2.ann2.Ah07g028800, arahy.Tifrunner.gnm2.ann2.Ah07g073100, arahy.Tifrunner.gnm2.ann2.Ah07g103400, arahy.Tifrunner.gnm2.ann2.Ah07g176600, arahy.Tifrunner.gnm2.ann2.Ah07g230700, arahy.Tifrunner.gnm2.ann2.Ah07g322000, arahy.Tifrunner.gnm2.ann2.Ah07g322600, arahy.Tifrunner.gnm2.ann2.Ah07g323700, arahy.Tifrunner.gnm2.ann2.Ah07g348900, arahy.Tifrunner.gnm2.ann2.Ah07g352500, arahy.Tifrunner.gnm2.ann2.Ah08g013700, arahy.Tifrunner.gnm2.ann2.Ah08g083500, arahy.Tifrunner.gnm2.ann2.Ah08g098500, arahy.Tifrunner.gnm2.ann2.Ah08g120600, arahy.Tifrunner.gnm2.ann2.Ah08g271100, arahy.Tifrunner.gnm2.ann2.Ah08g292700, arahy.Tifrunner.gnm2.ann2.Ah08g344000, arahy.Tifrunner.gnm2.ann2.Ah09g047100, arahy.Tifrunner.gnm2.ann2.Ah09g139000, arahy.Tifrunner.gnm2.ann2.Ah09g301400, arahy.Tifrunner.gnm2.ann2.Ah0g067300, arahy.Tifrunner.gnm2.ann2.Ah10g088200, arahy.Tifrunner.gnm2.ann2.Ah10g424000, arahy.Tifrunner.gnm2.ann2.Ah11g029700, arahy.Tifrunner.gnm2.ann2.Ah11g029900, arahy.Tifrunner.gnm2.ann2.Ah11g220800, arahy.Tifrunner.gnm2.ann2.Ah11g413300, arahy.Tifrunner.gnm2.ann2.Ah11g413400, arahy.Tifrunner.gnm2.ann2.Ah11g496900, arahy.Tifrunner.gnm2.ann2.Ah12g028900, arahy.Tifrunner.gnm2.ann2.Ah12g043500, arahy.Tifrunner.gnm2.ann2.Ah12g109900, arahy.Tifrunner.gnm2.ann2.Ah12g110300, arahy.Tifrunner.gnm2.ann2.Ah12g113400, arahy.Tifrunner.gnm2.ann2.Ah12g114400, arahy.Tifrunner.gnm2.ann2.Ah12g128400, arahy.Tifrunner.gnm2.ann2.Ah12g130100, arahy.Tifrunner.gnm2.ann2.Ah12g130900, arahy.Tifrunner.gnm2.ann2.Ah12g131000, arahy.Tifrunner.gnm2.ann2.Ah12g303200, arahy.Tifrunner.gnm2.ann2.Ah12g416300, arahy.Tifrunner.gnm2.ann2.Ah12g436600, arahy.Tifrunner.gnm2.ann2.Ah12g470100, arahy.Tifrunner.gnm2.ann2.Ah12g476100, arahy.Tifrunner.gnm2.ann2.Ah13g064500, arahy.Tifrunner.gnm2.ann2.Ah13g092800, arahy.Tifrunner.gnm2.ann2.Ah13g098700, arahy.Tifrunner.gnm2.ann2.Ah13g274900, arahy.Tifrunner.gnm2.ann2.Ah13g287200, arahy.Tifrunner.gnm2.ann2.Ah13g496400, arahy.Tifrunner.gnm2.ann2.Ah14g295500, arahy.Tifrunner.gnm2.ann2.Ah14g462300, arahy.Tifrunner.gnm2.ann2.Ah14g502700, arahy.Tifrunner.gnm2.ann2.Ah14g511100, arahy.Tifrunner.gnm2.ann2.Ah14g512000, arahy.Tifrunner.gnm2.ann2.Ah15g008800, arahy.Tifrunner.gnm2.ann2.Ah15g019200, arahy.Tifrunner.gnm2.ann2.Ah15g032500, arahy.Tifrunner.gnm2.ann2.Ah15g034300, arahy.Tifrunner.gnm2.ann2.Ah15g048400, arahy.Tifrunner.gnm2.ann2.Ah15g059400, arahy.Tifrunner.gnm2.ann2.Ah15g207500, arahy.Tifrunner.gnm2.ann2.Ah15g346300, arahy.Tifrunner.gnm2.ann2.Ah15g356500, arahy.Tifrunner.gnm2.ann2.Ah16g035200, arahy.Tifrunner.gnm2.ann2.Ah16g035900, arahy.Tifrunner.gnm2.ann2.Ah16g101700, arahy.Tifrunner.gnm2.ann2.Ah16g104700, arahy.Tifrunner.gnm2.ann2.Ah16g129800, arahy.Tifrunner.gnm2.ann2.Ah16g145400, arahy.Tifrunner.gnm2.ann2.Ah16g539500, arahy.Tifrunner.gnm2.ann2.Ah17g028600, arahy.Tifrunner.gnm2.ann2.Ah17g071200, arahy.Tifrunner.gnm2.ann2.Ah17g118200, arahy.Tifrunner.gnm2.ann2.Ah17g394700, arahy.Tifrunner.gnm2.ann2.Ah17g441100, arahy.Tifrunner.gnm2.ann2.Ah17g453300, arahy.Tifrunner.gnm2.ann2.Ah17g453400, arahy.Tifrunner.gnm2.ann2.Ah17g471700, arahy.Tifrunner.gnm2.ann2.Ah18g001200, arahy.Tifrunner.gnm2.ann2.Ah18g004900, arahy.Tifrunner.gnm2.ann2.Ah18g022300, arahy.Tifrunner.gnm2.ann2.Ah18g211100, arahy.Tifrunner.gnm2.ann2.Ah18g346700, arahy.Tifrunner.gnm2.ann2.Ah18g466300, arahy.Tifrunner.gnm2.ann2.Ah19g070700, arahy.Tifrunner.gnm2.ann2.Ah19g311100, arahy.Tifrunner.gnm2.ann2.Ah19g452000, arahy.Tifrunner.gnm2.ann2.Ah19g521900, arahy.Tifrunner.gnm2.ann2.Ah19g558800, arahy.Tifrunner.gnm2.ann2.Ah20g005200, arahy.Tifrunner.gnm2.ann2.Ah20g006900, arahy.Tifrunner.gnm2.ann2.Ah20g128100, arahy.Tifrunner.gnm2.ann2.Ah20g376600, arahy.Tifrunner.gnm2.ann2.Ah20g392100, arahy.Tifrunner.gnm2.ann2.Ah20g425000, arahy.Tifrunner.gnm2.ann2.Ah20g517800